Ubiquinone and other terpenoid-quinone biosynthesis - Pseudoalteromonas luteoviolacea
KEGG pathway plz00130
Organism: Pseudoalteromonas luteoviolacea (Prokaryotes > Bacteria > other Gammaproteobacteria > Pseudoalteromonas)
Projected from a reference pathway through KEGG orthologs, so not all of it need apply to this organism.
Class: Metabolism > Metabolism of cofactors and vitamins

[Ubiquinone biosynthesis, prokaryotes, chorismate (+ polyprenyl-PP) => ubiquinol (module M00117, complete in this genome)]
1. Chorismate <=> 4-Hydroxybenzoate. 4-Hydroxybenzoate + Pyruvate <=> Chorismate (R01302, EC 4.1.3.40). Catalysed by chorismate lyase: S4054249_04770.
2. 4-Hydroxybenzoate + all-trans-Polyprenyl diphosphate => 4-Hydroxy-3-polyprenylbenzoate. all-trans-Polyprenyl diphosphate + 4-Hydroxybenzoate <=> 4-Hydroxy-3-polyprenylbenzoate + Diphosphate (R05000, EC 2.5.1.39). Catalysed by 4-hydroxybenzoate polyprenyltransferase: ubiA (S4054249_04775).
3. 4-Hydroxy-3-polyprenylbenzoate => 2-Polyprenylphenol. 2-Polyprenylphenol + CO2 <=> 4-Hydroxy-3-polyprenylbenzoate (R04985, EC 4.1.1.98). Catalysed by 4-hydroxy-3-polyprenylbenzoate decarboxylase: S4054249_20110; flavin prenyltransferase: S4054249_03510.
4. 2-Polyprenylphenol => 2-Polyprenyl-6-hydroxyphenol. 2-Polyprenylphenol + NADPH + H+ + Oxygen <=> 2-Polyprenyl-6-hydroxyphenol + NADP+ + H2O (R08768, EC 1.14.13.240). Catalysed by 2-polyprenylphenol 6-hydroxylase: S4054249_02560.
5. 2-Polyprenyl-6-hydroxyphenol => 2-Polyprenyl-6-methoxyphenol. 2-Polyprenyl-6-hydroxyphenol + S-Adenosyl-L-methionine <=> 2-Polyprenyl-6-methoxyphenol + S-Adenosyl-L-homocysteine (R08769, EC 2.1.1.222). Catalysed by 2-polyprenyl-6-hydroxyphenyl methylase / 3-demethylubiquinone-9 3-methyltransferase: S4054249_09480.
6. 2-Polyprenyl-6-methoxyphenol => 2-Methoxy-6-all-trans-polyprenyl-1,4-benzoquinol. 2-Polyprenyl-6-methoxyphenol + Oxygen <=> 2-Methoxy-6-all-trans-polyprenyl-1,4-benzoquinol + H2O (R12658, EC 1.14.13.-). Catalysed by 2-octaprenyl-6-methoxyphenol hydroxylase: S4054249_02555.
7. 2-Methoxy-6-all-trans-polyprenyl-1,4-benzoquinol => 5-Methoxy-2-methyl-3-(all-trans-polyprenyl)benzene-1,4-diol. S-Adenosyl-L-methionine + 2-Methoxy-6-all-trans-polyprenyl-1,4-benzoquinol <=> S-Adenosyl-L-homocysteine + 5-Methoxy-2-methyl-3-(all-trans-polyprenyl)benzene-1,4-diol (R09737, EC 2.1.1.201). Catalysed by demethylmenaquinone methyltransferase / 2-methoxy-6-polyprenyl-1,4-benzoquinol methylase: ubiE (S4054249_00515).
8. 5-Methoxy-2-methyl-3-(all-trans-polyprenyl)benzene-1,4-diol => 3-Demethylubiquinol. 5-Methoxy-2-methyl-3-(all-trans-polyprenyl)benzene-1,4-diol + Reduced acceptor + Oxygen <=> 3-Demethylubiquinol + Acceptor + H2O (R12067, EC 1.14.99.60). Catalysed by 3-demethoxyubiquinol 3-hydroxylase: S4054249_17805; 3-demethoxyubiquinol 3-hydroxylase: S4054249_21165.
9. 3-Demethylubiquinol => Ubiquinol. S-Adenosyl-L-methionine + 3-Demethylubiquinol <=> S-Adenosyl-L-homocysteine + Ubiquinol (R12657, EC 2.1.1.64). Catalysed by 2-polyprenyl-6-hydroxyphenyl methylase / 3-demethylubiquinone-9 3-methyltransferase: S4054249_09480.

[Further reactions]
  Chorismate <=> Isochorismate (R01717, EC 5.4.4.2). Catalysed by isochorismate synthase: S4054249_19775.
  1,4-Dihydroxy-2-naphthoyl-CoA => 1,4-Dihydroxy-2-naphthoate. 1,4-Dihydroxy-2-naphthoyl-CoA + H2O <=> 1,4-Dihydroxy-2-naphthoate + CoA (R07262, EC 3.1.2.28). Catalysed by 1,4-dihydroxy-2-naphthoyl-CoA hydrolase: S4054249_19700.
  Demethylmenaquinol => Menaquinol. Demethylmenaquinol + S-Adenosyl-L-methionine <=> Menaquinol + S-Adenosyl-L-homocysteine (R09736, EC 2.1.1.163). Catalysed by demethylmenaquinone methyltransferase / 2-methoxy-6-polyprenyl-1,4-benzoquinol methylase: ubiE.
  Phylloquinone => Phylloquinol. Phylloquinone + NADH + H+ <=> Phylloquinol + NAD+ (R03816, EC 1.6.5.2). Catalysed by NAD(P)H dehydrogenase (quinone): S4054249_24015, S4054249_13370; NAD(P)H dehydrogenase (quinone): S4054249_08670; NAD(P)H dehydrogenase (quinone): S4054249_09750.
  Links 2-Polyprenyl-3-methyl-6-methoxy-1,4-benzoquinone and 2-Polyprenyl-3-methyl-5-hydroxy-6-methoxy-1,4-benzoquinone. 2-Polyprenyl-3-methyl-6-methoxy-1,4-benzoquinone + Reduced acceptor + Oxygen <=> 2-Polyprenyl-3-methyl-5-hydroxy-6-methoxy-1,4-benzoquinone + Acceptor + H2O (R08775, EC 1.14.13.-). Catalysed by 3-demethoxyubiquinol 3-hydroxylase: S4054249_17805; 3-demethoxyubiquinol 3-hydroxylase: S4054249_21165.
  Menaquinone => Menaquinol. Menaquinone + H+ + NADH <=> Menaquinol + NAD+ (R02964, EC 1.6.5.2). Catalysed by NAD(P)H dehydrogenase (quinone): S4054249_24015, S4054249_13370; NAD(P)H dehydrogenase (quinone): S4054249_08670; NAD(P)H dehydrogenase (quinone): S4054249_09750.
  3-(4-Hydroxyphenyl)pyruvate => Homogentisate. 3-(4-Hydroxyphenyl)pyruvate + Oxygen <=> Homogentisate + CO2 (R02521, EC 1.13.11.27). Catalysed by 4-hydroxyphenylpyruvate dioxygenase: S4054249_05870.
  2-Polyprenyl-6-methoxyphenol + Oxygen <=> 2-Polyprenyl-6-methoxy-1,4-benzoquinone + H2O (R08773, EC 1.14.13.-). Catalysed by 2-octaprenyl-6-methoxyphenol hydroxylase: S4054249_02555.
  2-Polyprenyl-6-methoxy-1,4-benzoquinone + S-Adenosyl-L-methionine <=> 2-Polyprenyl-3-methyl-6-methoxy-1,4-benzoquinone + S-Adenosyl-L-homocysteine (R08774). Catalysed by demethylmenaquinone methyltransferase / 2-methoxy-6-polyprenyl-1,4-benzoquinol methylase: ubiE.

[Modules complete in this genome]
  Ubiquinone biosynthesis, prokaryotes, chorismate (+ polyprenyl-PP) => ubiquinol (M00117)
